Pathway: mRNA surveillance pathway - Carica papaya (papaya)
KEGG pathway cpap03015
Organism: Carica papaya (papaya) (Eukaryotes > Plants > Eudicots > Papaya family)
The steps and any description are KEGG's general ones. This genome's genes are matched to them by orthology.
Class: Genetic Information Processing > Translation

The mRNA surveillance pathway is a quality control mechanism that detects and degrades abnormal mRNAs. These pathways include nonsense-mediated mRNA decay (NMD), nonstop mRNA decay (NSD), and no-go decay (NGD). NMD is a mechanism that eliminates mRNAs containing premature translation-termination codons (PTCs). In vertebrates, PTCs trigger efficient NMD when located upstream of an exon junction complex (EJC). Upf3, together with Upf1 and Upf2, may signal the presence of the PTC to the 5'end of the transcript, resulting in decapping and rapid exonucleolytic digestion of the mRNA. In the NSD pathway, which targets mRNAs lacking termination codons, the ribosome is believed to translate through the 3' untranslated region and stall at the end of the poly(A) tail. NSD involves an eRF3-like protein, Ski7p, which is hypothesized to bind the empty A site of the ribosome and recruit the exosome to degrade the mRNA from the 3' end. NGD targets mRNAs with stalls in translation elongation for endonucleolytic cleavage in a process involving the Dom34 and Hbs1 proteins.

Interactions and regulation (reference wiring, genes placed by orthology):
  Key: -> activation, -| inhibition, => induced expression, =| repressed expression, --- binding, -+- dissociation, ..> indirect effect, -/- lost interaction, ... state change.
  ABH1 --- CBP20; LBA1
  CFIM-25/110810368 [NUDT21] --- 110817120 [CPSF6_7]
  the complex of CPSF73-I + CPSF100 + CPSF160 + NUFIP/CPSF30 --- the complex of FY + 110810220 [WDR82]/110822543 [WDR82] + TOPP8 group (TOPP8, TOPP4, 110806663 [PPP1C], 110807770 [PPP1C], 110812173 [PPP1C], 110815866 [PPP1C]) + 110813613 [SSU72]
  110825280 [SYMPK] --- the complex of 110811158 [CSTF1] + CSTF64 + CSTF77
  RBP1 group (RBP1, 110807669 [MSI], 110808682 [MSI], 110814382 [MSI], 110820742 [MSI]) --- PAB2 group (PAB2, PAB4, PAB5, PAB6, PAB7, 110818706 [PABPC])
  ERF1-3/110814703 [ETF1]/110814712 [ETF1] --- the complex of LBA1 + 110824017 [UPF2] + UPF3
  the complex of LBA1 + 110824017 [UPF2] + UPF3 --- 110823166 [ERF3]
  110823166 [ERF3] --- PAB2 group
  SMG7 --- LBA1
  110818608 [HBS1] --- PEL1

Genes:
  ABH1 (110811844): nuclear cap-binding protein subunit 1 [K12882]
  CBP20 (110811934): nuclear cap-binding protein subunit 2 [K12883]
  UPF3 (110809937): regulator of nonsense transcripts UPF3 [K14328]
  Y14 (110811879): RNA-binding protein Y14 isoform X1 [K12876]
  MAGO (110818677): protein mago nashi homolog [K12877]
  SAP18 (110819409): histone deacetylase complex subunit SAP18 [K14324]
  110823820: pinin isoform X1 [K13114]
  110826427: apoptotic chromatin condensation inducer in the nucleus isoform X1 [K12875]
  110821034: serine/arginine-rich splicing factor SR45 isoform X1 [K14325]
  110806943: THO complex subunit 4A [K12881]
  110807029: THO complex subunit 4B [K12881]
  ALY4 (110813218): THO complex subunit 4C-like [K12881]
  LOS4 (110822830): DEAD-box ATP-dependent RNA helicase 38 [K18655; EC 5.6.2.7]
  GLE1 (110820448): protein GLE1 isoform X1 [K18723]
  110826217: DEAD-box ATP-dependent RNA helicase 56 [K12812; EC 5.6.2.7]
  PYM (110823880): partner of Y14 and mago [K14294]
  110812132: serine/arginine repetitive matrix protein 1 isoform X1 [K13171]
  110814241: mRNA-capping enzyme isoform X1 [K13917; EC 2.7.7.50, 3.6.1.74]
  110812328: mRNA cap guanine-N7 methyltransferase 1 [K00565; EC 2.1.1.56]
  TAF15B (110823882): LOW QUALITY PROTEIN: transcription initiation factor TFIID subunit 15b [K13098]
  110806579: polyadenylate-binding protein 2-like isoform X1 [K14396]
  110814431: polyadenylate-binding protein 2 isoform X1 [K14396]
  PABN1 (110820552): polyadenylate-binding protein 1 isoform X1 [K14396]
  110810368: pre-mRNA cleavage factor Im 25 kDa subunit 2 [K14397]
  CFIM-25 (110825013): pre-mRNA cleavage factor Im 25 kDa subunit 1 [K14397]
  110817120: cleavage and polyadenylation specificity factor subunit CG7185 [K14398]
  110818327: nuclear poly(A) polymerase 4-like isoform X1 [K14376; EC 2.7.7.19]
  PAPS3 (110821275): nuclear poly(A) polymerase 3 [K14376; EC 2.7.7.19]
  110821342: nuclear poly(A) polymerase 1-like [K14376; EC 2.7.7.19]
  110821360: nuclear poly(A) polymerase 1-like [K14376; EC 2.7.7.19]
  PAPS1 (110823128): nuclear poly(A) polymerase 1 [K14376; EC 2.7.7.19]
  PCFS4 (110806734): polyadenylation and cleavage factor homolog 4 isoform X1 [K14400]
  110809717: uncharacterized protein LOC110809717 [K14400]
  110822667: polyadenylation and cleavage factor homolog 4 [K14400]
  CPSF160 (110823188): LOW QUALITY PROTEIN: cleavage and polyadenylation specificity factor subunit 1 [K14401]
  CPSF100 (110825738): cleavage and polyadenylation specificity factor subunit 2 [K14402]
  CPSF73-I (110809608): LOW QUALITY PROTEIN: cleavage and polyadenylation specificity factor subunit 3-I [K14403; EC 3.1.27.-]
  NUFIP (110807733): putative uncharacterized protein DDB_G0274405 isoform X1 [K14404]
  CPSF30 (110819809): 30-kDa cleavage and polyadenylation specificity factor 30-like isoform X1 [K14404]
  FY (110806485): flowering time control protein FY [K15542]
  110810220: LOW QUALITY PROTEIN: protein ANTHESIS POMOTING FACTOR 1 [K14962]
  110822543: protein ANTHESIS POMOTING FACTOR 1 [K14962]
  110806663: serine/threonine-protein phosphatase PP1-like [K06269; EC 3.1.3.16]
  110807770: serine/threonine-protein phosphatase PP1 isozyme 2-like isoform X1 [K06269; EC 3.1.3.16]
  110812173: serine/threonine-protein phosphatase PP1 isozyme 2 [K06269; EC 3.1.3.16]
  TOPP8 (110815386): serine/threonine-protein phosphatase PP1 [K06269; EC 3.1.3.16]
  110815866: serine/threonine-protein phosphatase PP1-like [K06269; EC 3.1.3.16]
  TOPP4 (110819193): serine/threonine-protein phosphatase PP1 isozyme 4 [K06269; EC 3.1.3.16]
  110813613: RNA polymerase II subunit A C-terminal domain phosphatase SSU72 [K15544; EC 3.1.3.16]
  110811158: cleavage stimulation factor subunit 50 isoform X1 [K14406]
  CSTF64 (110818187): cleavage stimulating factor 64 [K14407]
  CSTF77 (110810085): cleavage stimulation factor subunit 77 isoform X1 [K14408]
  110825280: LOW QUALITY PROTEIN: uncharacterized protein LOC110825280 [K06100]
  110807669: heterogeneous nuclear ribonucleoprotein 1-like [K14411]
  RBP1 (110808269): RNA-binding protein 1 [K14411]
  110808682: heterogeneous nuclear ribonucleoprotein 1 [K14411]
  110814382: RNA-binding protein Musashi homolog 1 [K14411]
  110820742: heterogeneous nuclear ribonucleoprotein 1 [K14411]
  PAB2 (110806684): polyadenylate-binding protein 2 [K13126]
  PAB4 (110814374): polyadenylate-binding protein 4-like [K13126]
  PAB5 (110818270): polyadenylate-binding protein 3 [K13126]
  PAB6 (110818400): polyadenylate-binding protein 6 [K13126]
  110818706: polyadenylate-binding protein 2-like [K13126]
  PAB7 (110822679): polyadenylate-binding protein 7 [K13126]
  ERF1-3 (110812973): eukaryotic peptide chain release factor subunit 1-3 [K03265]
  110814703: eukaryotic peptide chain release factor subunit 1-3-like [K03265]
  110814712: eukaryotic peptide chain release factor subunit 1-1 [K03265]
  110823166: eukaryotic peptide chain release factor GTP-binding subunit ERF3A isoform X1 [K03267]
  LBA1 (110817491): LOW QUALITY PROTEIN: regulator of nonsense transcripts 1 homolog [K14326; EC 5.6.2.5, 5.6.2.3]
  110824017: regulator of nonsense transcripts UPF2 [K14327]
  SMG7 (110807964): protein SMG7 isoform X1 [K14409]
  110809543: serine/threonine-protein phosphatase PP2A-3 catalytic subunit-like [K04382; EC 3.1.3.16]
  PP2A-4 (110811707): serine/threonine-protein phosphatase PP2A-4 catalytic subunit [K04382; EC 3.1.3.16]
  110822833: serine/threonine-protein phosphatase PP2A catalytic subunit [K04382; EC 3.1.3.16]
  110820412: serine/threonine-protein phosphatase 2A 65 kDa regulatory subunit A beta isoform-like [K03456]
  110824092: serine/threonine-protein phosphatase 2A 65 kDa regulatory subunit A beta isoform [K03456]
  110808889: LOW QUALITY PROTEIN: serine/threonine protein phosphatase 2A 55 kDa regulatory subunit B beta isoform-like [K04354]
  110826243: serine/threonine protein phosphatase 2A 55 kDa regulatory subunit B beta isoform-like isoform X1 [K04354]
  110807665: probable serine/threonine protein phosphatase 2A regulatory subunit B''epsilon [K11583]
  110825984: serine/threonine protein phosphatase 2A regulatory subunit B''beta [K11583]
  110808807: serine/threonine protein phosphatase 2A 59 kDa regulatory subunit B' gamma isoform-like [K11584]
  110811215: serine/threonine protein phosphatase 2A 57 kDa regulatory subunit B' beta isoform-like [K11584]
  110811372: serine/threonine protein phosphatase 2A 57 kDa regulatory subunit B' kappa isoform [K11584]
  110811599: serine/threonine protein phosphatase 2A 59 kDa regulatory subunit B' eta isoform-like [K11584]
  110814543: serine/threonine protein phosphatase 2A 57 kDa regulatory subunit B' epsilon isoform [K11584]
  110818600: LOW QUALITY PROTEIN: serine/threonine protein phosphatase 2A 57 kDa regulatory subunit B' kappa isoform-like [K11584]
  110820094: serine/threonine protein phosphatase 2A 57 kDa regulatory subunit B' beta isoform-like [K11584]
  110818608: HBS1-like protein [K14416]
  PEL1 (110809391): protein PELOTA 1 [K06965]
  PSRP2 (110811516): 30S ribosomal protein 2, chloroplastic-like [K28431]
